MapMan bin: Protein biosynthesis > organelle machinery > plastidial ribosome > small ribosomal subunit proteome > component psRPS18
Species: Daucus carota
Database: MapMan bin assignment (PLAZA 5.0)
Identifier: 17.7.2.2.18
Parent bin: Protein biosynthesis > organelle machinery > plastidial ribosome > small ribosomal subunit proteome

Genes assigned to this bin (1):
- DCAR_032506
